MapMan bin: RNA processing > mRNA silencing > transacting siRNA pathway > DRB4-DRB7.1 dsRNA-binding regulator complex
Species: Erigeron canadensis
Database: MapMan bin assignment (PLAZA 5.0)
Identifier: 16.9.1.4
Parent bin: RNA processing > mRNA silencing > transacting siRNA pathway
Child terms with annotated genes: RNA processing > mRNA silencing > transacting siRNA pathway > DRB4-DRB7.1 dsRNA-binding regulator complex > component DRB4 (1)

RNA processing > mRNA silencing > transacting siRNA pathway > DRB4-DRB7.1 dsRNA-binding regulator complex > component DRB4 (1):
- ECA248G2576
